Glutamine biosynthesis in Desemzia incerta EGm139

Genome GCF_030126965.1 (Bacilli); 2 of 6 orthologous groups present.

- GdhA, Glutamate dehydrogenase (COG0334; EC 1.4.1.2;EC 1.4.1.4): QNK01_RS08400 (WP_284029026.1, 448 aa)
  L-glutamate + NAD(+) + H2O = 2-oxoglutarate + NH4(+) + NADH + H(+); L-glutamate + NADP(+) + H2O = 2-oxoglutarate + NH4(+) + NADPH + H(+)
- GlnA, Glutamine synthetase (COG0174; EC 6.3.1.2): QNK01_RS10150 (WP_284029259.1, 446 aa), QNK01_RS10160 (WP_092481007.1, 443 aa)
  L-glutamate + NH4(+) + ATP = L-glutamine + ADP + phosphate + H(+)
Not found in this genome: GltB1 (COG0067), GltB2 (COG0069), GltB3 (COG0070), GltD (COG0493)
